FMN biosynthesis in Marinobacter nitratireducens

Class: Cofactor biosynthesis. Proteins placed by automatic annotation (unreviewed entries).

Sub-pathway: FMN from riboflavin (ATP route)
Step 1 of 1: riboflavin kinase (EC 2.7.1.26); FAD synthase (EC 2.7.7.2). Genes: D777_00215 (A0A072N9K0)
  riboflavin + ATP = FMN + ADP + H(+) [RHEA:14357]
  FMN + ATP + H(+) = FAD + diphosphate [RHEA:17237]
